FMN biosynthesis in Collinsella acetigenes

Class: Cofactor biosynthesis. Proteins placed by automatic annotation (unreviewed entries).

Sub-pathway: FMN from riboflavin (ATP route)
Step 1 of 1: riboflavin kinase (EC 2.7.1.26); FAD synthase (EC 2.7.7.2). Genes: ribF (HF320_05305, A0A7X9YID3)
  riboflavin + ATP = FMN + ADP + H(+) [RHEA:14357]
  FMN + ATP + H(+) = FAD + diphosphate [RHEA:17237]
